Organism: Aliiroseovarius crassostreae. Proteins placed by automatic annotation (unreviewed entries).

Sub-pathway: IMP from 5-formamido-1-(5-phospho-D-ribosyl)imidazole-4-carboxamide
Step 1 of 1: IMP cyclohydrolase (EC 3.5.4.10); phosphoribosylaminoimidazolecarboxamide formyltransferase (EC 2.1.2.3). Genes: purH (AKJ29_03595, A0A0P7HYR5)
  IMP + H2O = 5-formamido-1-(5-phospho-D-ribosyl)imidazole-4-carboxamide [RHEA:18445]
  (6R)-10-formyltetrahydrofolate + 5-amino-1-(5-phospho-beta-D-ribosyl)imidazole-4-carboxamide = 5-formamido-1-(5-phospho-D-ribosyl)imidazole-4-carboxamide + (6S)-5,6,7,8-tetrahydrofolate [RHEA:22192]

Sub-pathway: N(1)-(5-phospho-D-ribosyl)glycinamide from 5-phospho-alpha-D-ribose 1-diphosphate
Step 1 of 2: amidophosphoribosyltransferase (EC 2.4.2.14). Genes: purF (AKJ29_05270, A0A0P7ITC6)
  5-phospho-beta-D-ribosylamine + L-glutamate + diphosphate = 5-phospho-alpha-D-ribose 1-diphosphate + L-glutamine + H2O [RHEA:14905]
Step 2 of 2: phosphoribosylamine--glycine ligase (EC 6.3.4.13). Genes: purD (AKJ29_15990, A0A0P7JRT4)
  5-phospho-beta-D-ribosylamine + glycine + ATP = N(1)-(5-phospho-beta-D-ribosyl)glycinamide + ADP + phosphate + H(+) [RHEA:17453]

Sub-pathway: N(2)-formyl-N(1)-(5-phospho-D-ribosyl)glycinamide from N(1)-(5-phospho-D-ribosyl)glycinamide (10-formyl THF route)
Step 1 of 1: phosphoribosylglycinamide formyltransferase 1 (EC 2.1.2.2). Genes: purN (AKJ29_08525, A0A0P7KGZ2)
  N(1)-(5-phospho-beta-D-ribosyl)glycinamide + (6R)-10-formyltetrahydrofolate = N(2)-formyl-N(1)-(5-phospho-beta-D-ribosyl)glycinamide + (6S)-5,6,7,8-tetrahydrofolate + H(+) [RHEA:15053]

Sub-pathway: 5-amino-1-(5-phospho-D-ribosyl)imidazole from N(2)-formyl-N(1)-(5-phospho-D-ribosyl)glycinamide
Step 1 of 2: phosphoribosylformylglycinamidine synthase (EC 6.3.5.3). Genes: purS (AKJ29_08585, A0A0P7ITX0), purL (AKJ29_11430, A0A0P7KNK7)
  N(2)-formyl-N(1)-(5-phospho-beta-D-ribosyl)glycinamide + L-glutamine + ATP + H2O = 2-formamido-N(1)-(5-O-phospho-beta-D-ribosyl)acetamidine + L-glutamate + ADP + phosphate + H(+) [RHEA:17129]
Step 1 of 2: phosphoribosylformylglycinamidine synthase (EC 6.3.5.3); glutaminase (EC 3.5.1.2). Genes: purQ (AKJ29_08590, A0A0P7ITX1)
  N(2)-formyl-N(1)-(5-phospho-beta-D-ribosyl)glycinamide + L-glutamine + ATP + H2O = 2-formamido-N(1)-(5-O-phospho-beta-D-ribosyl)acetamidine + L-glutamate + ADP + phosphate + H(+) [RHEA:17129]
  L-glutamine + H2O = L-glutamate + NH4(+) [RHEA:15889]
Step 2 of 2: phosphoribosylformylglycinamidine cyclo-ligase (EC 6.3.3.1). Genes: purM (AKJ29_08520, A0A0P7KK52)
  2-formamido-N(1)-(5-O-phospho-beta-D-ribosyl)acetamidine + ATP = 5-amino-1-(5-phospho-beta-D-ribosyl)imidazole + ADP + phosphate + H(+) [RHEA:23032]

Sub-pathway: 5-amino-1-(5-phospho-D-ribosyl)imidazole-4-carboxylate from 5-amino-1-(5-phospho-D-ribosyl)imidazole (N5-CAIR route)
Step 1 of 2: 5-(carboxyamino)imidazole ribonucleotide synthase (EC 6.3.4.18). Genes: purK (AKJ29_17775, A0A0P7J005)
  5-amino-1-(5-phospho-beta-D-ribosyl)imidazole + hydrogencarbonate + ATP = 5-carboxyamino-1-(5-phospho-D-ribosyl)imidazole + ADP + phosphate + 2 H(+) [RHEA:19317]
Step 2 of 2: 5-(carboxyamino)imidazole ribonucleotide mutase (EC 5.4.99.18). Genes: purE (AKJ29_17780, A0A0P7KKM4)
  5-carboxyamino-1-(5-phospho-D-ribosyl)imidazole + H(+) = 5-amino-1-(5-phospho-D-ribosyl)imidazole-4-carboxylate [RHEA:13193]

Sub-pathway: 5-amino-1-(5-phospho-D-ribosyl)imidazole-4-carboxamide from 5-amino-1-(5-phospho-D-ribosyl)imidazole-4-carboxylate
Step 1 of 2: phosphoribosylaminoimidazolesuccinocarboxamide synthase (EC 6.3.2.6). Genes: purC (AKJ29_08580, A0A0N8IB71)
  5-amino-1-(5-phospho-D-ribosyl)imidazole-4-carboxylate + L-aspartate + ATP = (2S)-2-[5-amino-1-(5-phospho-beta-D-ribosyl)imidazole-4-carboxamido]succinate + ADP + phosphate + 2 H(+) [RHEA:22628]
Step 2 of 2: adenylosuccinate lyase (EC 4.3.2.2). Genes: AKJ29_11770 (A0A0P7KIH6)
  N(6)-(1,2-dicarboxyethyl)-AMP = fumarate + AMP [RHEA:16853]
  (2S)-2-[5-amino-1-(5-phospho-beta-D-ribosyl)imidazole-4-carboxamido]succinate = 5-amino-1-(5-phospho-beta-D-ribosyl)imidazole-4-carboxamide + fumarate [RHEA:23920]

Pathway: IMP biosynthesis via de novo pathway (purine metabolism) in Aliiroseovarius crassostreae.
